CTP biosynthesis via salvage pathway in Winogradskyella thalassocola

Class: Pyrimidine metabolism. Proteins placed by automatic annotation (unreviewed entries).

Sub-pathway: CTP from cytidine
Step 1 of 3: uridine/cytidine kinase (EC 2.7.1.48). Genes: SAMN04489796_10595 (A0A1G8G544)
  cytidine + ATP = CMP + ADP + H(+) [RHEA:24674]
  uridine + ATP = UMP + ADP + H(+) [RHEA:16825]
